L-methionine biosynthesis via de novo pathway in Oxalobacter formigenes OXCC13

Class: Amino-acid biosynthesis. Proteins placed by automatic annotation (unreviewed entries).

Sub-pathway: L-homoserine from L-aspartate
Step 1 of 3: aspartate kinase (EC 2.7.2.4). Genes: OFBG_00127 (C3X7C3)
  L-aspartate + ATP = 4-phospho-L-aspartate + ADP [RHEA:23776]
Step 2 of 3: aspartate-semialdehyde dehydrogenase (EC 1.2.1.11). Genes: asd (OFBG_01353, C3XAU9)
  L-aspartate 4-semialdehyde + phosphate + NADP(+) = 4-phospho-L-aspartate + NADPH + H(+) [RHEA:24284]

Sub-pathway: L-methionine from L-homocysteine (MetE route)
Step 1 of 1: 5-methyltetrahydropteroyltriglutamate--homocysteine S-methyltransferase (EC 2.1.1.14). Genes: metE (OFBG_01031, C3X9X7)
  5-methyltetrahydropteroyltri-L-glutamate + L-homocysteine = tetrahydropteroyltri-L-glutamate + L-methionine [RHEA:21196]

Sub-pathway: L-methionine from L-homocysteine (MetH route)
Step 1 of 1: methionine synthase (EC 2.1.1.13). Genes: metH (OFBG_01780, C3XC26)
  (6S)-5-methyl-5,6,7,8-tetrahydrofolate + L-homocysteine = (6S)-5,6,7,8-tetrahydrofolate + L-methionine [RHEA:11172]

Sub-pathway: O-succinyl-L-homoserine from L-homoserine
Step 1 of 1: homoserine O-succinyltransferase (EC 2.3.1.46). Genes: metX (OFBG_01693, C3XBT9)
  L-homoserine + succinyl-CoA = O-succinyl-L-homoserine + CoA [RHEA:22008]

Not placed at a step:
Other members. Genes: OFBG_01101 (C3XA47)
